Cagra.3834s0005 targets (part 1 of 4)
Capsella grandiflora, PlantRegMap

Method: promoter scan with the factor's binding motif, no further support

Genes with the motif in their promoter (5853):
Cagra.0001s0006, Cagra.0001s0008, Cagra.0001s0009, Cagra.0001s0018, Cagra.0001s0021, Cagra.0001s0025, Cagra.0001s0026, Cagra.0001s0028, Cagra.0003s0001, Cagra.0003s0013, Cagra.0003s0018, Cagra.0003s0024, Cagra.0003s0028, Cagra.0003s0031, Cagra.0003s0038, Cagra.0003s0041, Cagra.0004s0001, Cagra.0004s0006, Cagra.0004s0009, Cagra.0004s0016, Cagra.0004s0018, Cagra.0004s0022, Cagra.0004s0023, Cagra.0005s0002, Cagra.0005s0006,
Cagra.0007s0003, Cagra.0007s0005, Cagra.0007s0011, Cagra.0007s0015, Cagra.0007s0021, Cagra.0007s0023, Cagra.0007s0027, Cagra.0007s0028, Cagra.0007s0030, Cagra.0007s0031, Cagra.0007s0032, Cagra.0007s0039, Cagra.0007s0044, Cagra.0007s0045, Cagra.0007s0050, Cagra.0007s0055, Cagra.0007s0068, Cagra.0007s0069, Cagra.0007s0075, Cagra.0007s0081, Cagra.0007s0082, Cagra.0007s0083, Cagra.0007s0089, Cagra.0007s0091, Cagra.0007s0095,
Cagra.0016s0003, Cagra.0026s0003, Cagra.0026s0007, Cagra.0026s0008, Cagra.0026s0009, Cagra.0026s0018, Cagra.0026s0019, Cagra.0026s0029, Cagra.0026s0035, Cagra.0026s0038, Cagra.0026s0042, Cagra.0026s0045, Cagra.0026s0051, Cagra.0026s0055, Cagra.0026s0058, Cagra.0026s0060, Cagra.0026s0066, Cagra.0026s0067, Cagra.0026s0071, Cagra.0026s0072, Cagra.0026s0073, Cagra.0026s0074, Cagra.0026s0075, Cagra.0026s0077, Cagra.0027s0003,
Cagra.0027s0006, Cagra.0027s0007, Cagra.0027s0008, Cagra.0027s0011, Cagra.0027s0013, Cagra.0043s0019, Cagra.0050s0001, Cagra.0050s0002, Cagra.0050s0012, Cagra.0050s0016, Cagra.0050s0018, Cagra.0050s0020, Cagra.0050s0037, Cagra.0050s0038, Cagra.0050s0040, Cagra.0050s0045, Cagra.0050s0046, Cagra.0050s0050, Cagra.0050s0055, Cagra.0050s0056, Cagra.0050s0057, Cagra.0050s0058, Cagra.0050s0061, Cagra.0050s0063, Cagra.0050s0065,
Cagra.0050s0066, Cagra.0050s0067, Cagra.0050s0068, Cagra.0050s0073, Cagra.0050s0075, Cagra.0050s0076, Cagra.0050s0077, Cagra.0050s0084, Cagra.0050s0086, Cagra.0050s0094, Cagra.0050s0100, Cagra.0050s0101, Cagra.0050s0102, Cagra.0050s0106, Cagra.0050s0111, Cagra.0050s0112, Cagra.0050s0114, Cagra.0050s0120, Cagra.0050s0127, Cagra.0050s0128, Cagra.0050s0130, Cagra.0050s0131, Cagra.0050s0134, Cagra.0050s0136, Cagra.0053s0006,
Cagra.0053s0013, Cagra.0053s0015, Cagra.0053s0018, Cagra.0053s0021, Cagra.0053s0023, Cagra.0053s0031, Cagra.0056s0010, Cagra.0056s0012, Cagra.0056s0013, Cagra.0056s0015, Cagra.0056s0020, Cagra.0056s0021, Cagra.0056s0028, Cagra.0056s0030, Cagra.0062s0006, Cagra.0062s0008, Cagra.0062s0016, Cagra.0062s0019, Cagra.0062s0022, Cagra.0062s0028, Cagra.0062s0029, Cagra.0062s0030, Cagra.0062s0033, Cagra.0062s0038, Cagra.0062s0039,
Cagra.0064s0002, Cagra.0068s0003, Cagra.0068s0009, Cagra.0068s0013, Cagra.0068s0014, Cagra.0068s0016, Cagra.0069s0004, Cagra.0077s0003, Cagra.0077s0004, Cagra.0077s0013, Cagra.0077s0017, Cagra.0080s0007, Cagra.0081s0002, Cagra.0083s0005, Cagra.0083s0011, Cagra.0083s0012, Cagra.0083s0013, Cagra.0083s0014, Cagra.0084s0001, Cagra.0084s0028, Cagra.0084s0031, Cagra.0084s0035, Cagra.0084s0038, Cagra.0084s0039, Cagra.0084s0040,
Cagra.0084s0041, Cagra.0084s0046, Cagra.0084s0049, Cagra.0084s0052, Cagra.0084s0053, Cagra.0084s0059, Cagra.0084s0060, Cagra.0084s0062, Cagra.0084s0064, Cagra.0084s0067, Cagra.0084s0074, Cagra.0084s0075, Cagra.0084s0076, Cagra.0084s0077, Cagra.0084s0078, Cagra.0084s0080, Cagra.0084s0081, Cagra.0084s0083, Cagra.0084s0084, Cagra.0084s0086, Cagra.0084s0089, Cagra.0084s0090, Cagra.0086s0002, Cagra.0086s0005, Cagra.0086s0012,
Cagra.0086s0015, Cagra.0086s0026, Cagra.0086s0030, Cagra.0086s0038, Cagra.0086s0039, Cagra.0086s0041, Cagra.0086s0043, Cagra.0086s0046, Cagra.0086s0051, Cagra.0086s0060, Cagra.0086s0064, Cagra.0090s0003, Cagra.0090s0005, Cagra.0090s0008, Cagra.0090s0011, Cagra.0090s0014, Cagra.0090s0015, Cagra.0090s0016, Cagra.0090s0019, Cagra.0090s0024, Cagra.0094s0010, Cagra.0094s0014, Cagra.0094s0016, Cagra.0094s0018, Cagra.0094s0035,
Cagra.0096s0007, Cagra.0096s0013, Cagra.0096s0014, Cagra.0096s0018, Cagra.0096s0021, Cagra.0096s0026, Cagra.0096s0027, Cagra.0096s0028, Cagra.0096s0029, Cagra.0096s0035, Cagra.0096s0039, Cagra.0096s0040, Cagra.0096s0041, Cagra.0096s0045, Cagra.0096s0049, Cagra.0096s0054, Cagra.0096s0060, Cagra.0096s0061, Cagra.0096s0063, Cagra.0096s0068, Cagra.0096s0069, Cagra.0096s0075, Cagra.0096s0076, Cagra.0096s0084, Cagra.0099s0001,
Cagra.0104s0001, Cagra.0104s0004, Cagra.0104s0006, Cagra.0104s0007, Cagra.0104s0009, Cagra.0104s0012, Cagra.0104s0016, Cagra.0104s0017, Cagra.0104s0021, Cagra.0104s0022, Cagra.0104s0023, Cagra.0104s0024, Cagra.0104s0027, Cagra.0110s0007, Cagra.0110s0010, Cagra.0110s0014, Cagra.0114s0002, Cagra.0114s0005, Cagra.0114s0009, Cagra.0114s0014, Cagra.0114s0021, Cagra.0114s0025, Cagra.0114s0029, Cagra.0114s0031, Cagra.0114s0032,
Cagra.0114s0058, Cagra.0114s0062, Cagra.0114s0066, Cagra.0114s0067, Cagra.0114s0070, Cagra.0114s0071, Cagra.0117s0006, Cagra.0117s0008, Cagra.0117s0018, Cagra.0120s0004, Cagra.0123s0003, Cagra.0133s0003, Cagra.0133s0006, Cagra.0133s0007, Cagra.0133s0008, Cagra.0133s0011, Cagra.0133s0014, Cagra.0133s0015, Cagra.0133s0018, Cagra.0133s0022, Cagra.0133s0023, Cagra.0133s0026, Cagra.0133s0028, Cagra.0133s0032, Cagra.0133s0036,
Cagra.0133s0051, Cagra.0133s0052, Cagra.0133s0053, Cagra.0133s0074, Cagra.0133s0076, Cagra.0133s0079, Cagra.0133s0081, Cagra.0133s0088, Cagra.0133s0090, Cagra.0133s0094, Cagra.0133s0108, Cagra.0133s0109, Cagra.0133s0110, Cagra.0133s0112, Cagra.0133s0113, Cagra.0133s0116, Cagra.0133s0118, Cagra.0133s0120, Cagra.0134s0005, Cagra.0134s0010, Cagra.0134s0012, Cagra.0134s0014, Cagra.0134s0017, Cagra.0139s0005, Cagra.0147s0004,
Cagra.0147s0008, Cagra.0147s0012, Cagra.0147s0015, Cagra.0147s0016, Cagra.0147s0018, Cagra.0147s0020, Cagra.0147s0021, Cagra.0147s0024, Cagra.0147s0025, Cagra.0147s0027, Cagra.0147s0030, Cagra.0147s0031, Cagra.0147s0032, Cagra.0147s0034, Cagra.0147s0039, Cagra.0147s0046, Cagra.0147s0051, Cagra.0147s0064, Cagra.0147s0069, Cagra.0149s0007, Cagra.0149s0008, Cagra.0149s0010, Cagra.0149s0013, Cagra.0154s0009, Cagra.0154s0017,
Cagra.0154s0028, Cagra.0154s0030, Cagra.0154s0031, Cagra.0154s0032, Cagra.0154s0035, Cagra.0157s0004, Cagra.0157s0012, Cagra.0157s0013, Cagra.0157s0014, Cagra.0160s0003, Cagra.0160s0008, Cagra.0167s0012, Cagra.0173s0002, Cagra.0179s0001, Cagra.0179s0007, Cagra.0179s0011, Cagra.0179s0015, Cagra.0179s0017, Cagra.0179s0029, Cagra.0179s0031, Cagra.0179s0033, Cagra.0179s0034, Cagra.0179s0042, Cagra.0196s0005, Cagra.0202s0002,
Cagra.0202s0003, Cagra.0202s0004, Cagra.0202s0005, Cagra.0202s0008, Cagra.0202s0009, Cagra.0202s0010, Cagra.0202s0011, Cagra.0202s0017, Cagra.0202s0018, Cagra.0202s0022, Cagra.0202s0023, Cagra.0202s0025, Cagra.0202s0028, Cagra.0202s0032, Cagra.0202s0035, Cagra.0202s0040, Cagra.0202s0046, Cagra.0202s0050, Cagra.0202s0052, Cagra.0202s0053, Cagra.0202s0054, Cagra.0202s0055, Cagra.0202s0057, Cagra.0202s0060, Cagra.0202s0068,
Cagra.0205s0007, Cagra.0205s0008, Cagra.0210s0005, Cagra.0210s0015, Cagra.0216s0005, Cagra.0216s0006, Cagra.0216s0009, Cagra.0216s0010, Cagra.0216s0012, Cagra.0216s0015, Cagra.0216s0017, Cagra.0216s0019, Cagra.0216s0024, Cagra.0216s0025, Cagra.0216s0026, Cagra.0216s0034, Cagra.0216s0036, Cagra.0216s0039, Cagra.0218s0006, Cagra.0218s0007, Cagra.0218s0008, Cagra.0228s0012, Cagra.0228s0014, Cagra.0228s0018, Cagra.0228s0023,
Cagra.0228s0024, Cagra.0228s0029, Cagra.0228s0031, Cagra.0228s0036, Cagra.0228s0037, Cagra.0228s0042, Cagra.0228s0047, Cagra.0228s0048, Cagra.0228s0053, Cagra.0228s0057, Cagra.0228s0063, Cagra.0233s0002, Cagra.0239s0007, Cagra.0239s0008, Cagra.0239s0016, Cagra.0239s0017, Cagra.0239s0025, Cagra.0239s0034, Cagra.0239s0041, Cagra.0239s0042, Cagra.0239s0043, Cagra.0239s0049, Cagra.0239s0057, Cagra.0239s0059, Cagra.0239s0063,
Cagra.0239s0065, Cagra.0239s0067, Cagra.0239s0072, Cagra.0239s0074, Cagra.0244s0002, Cagra.0244s0009, Cagra.0244s0010, Cagra.0248s0013, Cagra.0248s0014, Cagra.0248s0017, Cagra.0248s0023, Cagra.0248s0028, Cagra.0248s0034, Cagra.0248s0047, Cagra.0248s0050, Cagra.0248s0051, Cagra.0248s0052, Cagra.0248s0056, Cagra.0248s0066, Cagra.0248s0067, Cagra.0248s0070, Cagra.0248s0071, Cagra.0248s0072, Cagra.0248s0073, Cagra.0248s0077,
Cagra.0248s0084, Cagra.0248s0086, Cagra.0248s0087, Cagra.0248s0088, Cagra.0248s0093, Cagra.0248s0094, Cagra.0248s0101, Cagra.0248s0104, Cagra.0248s0110, Cagra.0248s0116, Cagra.0248s0123, Cagra.0248s0126, Cagra.0248s0129, Cagra.0248s0135, Cagra.0248s0137, Cagra.0255s0005, Cagra.0255s0006, Cagra.0255s0008, Cagra.0255s0009, Cagra.0255s0011, Cagra.0255s0015, Cagra.0255s0016, Cagra.0255s0017, Cagra.0255s0019, Cagra.0255s0020,
Cagra.0255s0021, Cagra.0255s0022, Cagra.0255s0023, Cagra.0255s0025, Cagra.0255s0026, Cagra.0255s0029, Cagra.0255s0030, Cagra.0255s0031, Cagra.0255s0032, Cagra.0255s0035, Cagra.0255s0036, Cagra.0255s0037, Cagra.0255s0040, Cagra.0255s0041, Cagra.0263s0004, Cagra.0263s0013, Cagra.0263s0015, Cagra.0263s0024, Cagra.0265s0005, Cagra.0268s0002, Cagra.0268s0005, Cagra.0268s0007, Cagra.0268s0008, Cagra.0268s0013, Cagra.0268s0014,
Cagra.0268s0020, Cagra.0268s0021, Cagra.0268s0022, Cagra.0277s0003, Cagra.0277s0007, Cagra.0277s0016, Cagra.0277s0018, Cagra.0277s0023, Cagra.0277s0024, Cagra.0277s0026, Cagra.0277s0027, Cagra.0277s0029, Cagra.0288s0001, Cagra.0288s0003, Cagra.0288s0010, Cagra.0301s0005, Cagra.0301s0010, Cagra.0301s0014, Cagra.0301s0020, Cagra.0301s0022, Cagra.0301s0023, Cagra.0301s0025, Cagra.0301s0028, Cagra.0301s0031, Cagra.0301s0033,
Cagra.0301s0034, Cagra.0301s0036, Cagra.0301s0040, Cagra.0301s0042, Cagra.0301s0045, Cagra.0301s0051, Cagra.0301s0059, Cagra.0301s0060, Cagra.0301s0066, Cagra.0301s0070, Cagra.0301s0083, Cagra.0301s0086, Cagra.0301s0087, Cagra.0301s0088, Cagra.0301s0089, Cagra.0301s0092, Cagra.0301s0093, Cagra.0301s0094, Cagra.0301s0102, Cagra.0301s0106, Cagra.0301s0111, Cagra.0301s0112, Cagra.0306s0003, Cagra.0312s0001, Cagra.0316s0002,
Cagra.0316s0003, Cagra.0316s0005, Cagra.0316s0006, Cagra.0316s0007, Cagra.0316s0009, Cagra.0316s0013, Cagra.0316s0014, Cagra.0316s0020, Cagra.0316s0027, Cagra.0316s0030, Cagra.0316s0042, Cagra.0316s0043, Cagra.0316s0046, Cagra.0316s0048, Cagra.0316s0050, Cagra.0316s0056, Cagra.0316s0057, Cagra.0316s0063, Cagra.0316s0064, Cagra.0316s0068, Cagra.0316s0074, Cagra.0316s0075, Cagra.0316s0083, Cagra.0334s0004, Cagra.0334s0007,
Cagra.0334s0013, Cagra.0334s0014, Cagra.0334s0021, Cagra.0334s0022, Cagra.0334s0026, Cagra.0334s0027, Cagra.0334s0029, Cagra.0338s0008, Cagra.0338s0009, Cagra.0338s0011, Cagra.0338s0020, Cagra.0338s0024, Cagra.0342s0012, Cagra.0342s0022, Cagra.0342s0023, Cagra.0342s0029, Cagra.0342s0030, Cagra.0342s0032, Cagra.0342s0042, Cagra.0342s0048, Cagra.0342s0050, Cagra.0342s0052, Cagra.0342s0055, Cagra.0342s0058, Cagra.0345s0005,
Cagra.0345s0006, Cagra.0345s0007, Cagra.0345s0008, Cagra.0347s0001, Cagra.0351s0002, Cagra.0352s0005, Cagra.0352s0006, Cagra.0352s0008, Cagra.0352s0012, Cagra.0352s0015, Cagra.0352s0016, Cagra.0352s0019, Cagra.0352s0022, Cagra.0352s0025, Cagra.0352s0026, Cagra.0352s0028, Cagra.0352s0029, Cagra.0352s0033, Cagra.0352s0036, Cagra.0355s0001, Cagra.0363s0005, Cagra.0380s0003, Cagra.0380s0004, Cagra.0380s0005, Cagra.0380s0006,
Cagra.0380s0013, Cagra.0380s0014, Cagra.0380s0019, Cagra.0380s0020, Cagra.0380s0021, Cagra.0380s0025, Cagra.0380s0029, Cagra.0380s0033, Cagra.0380s0041, Cagra.0380s0045, Cagra.0380s0047, Cagra.0380s0055, Cagra.0380s0056, Cagra.0380s0060, Cagra.0380s0061, Cagra.0380s0065, Cagra.0380s0067, Cagra.0380s0071, Cagra.0380s0081, Cagra.0380s0082, Cagra.0381s0001, Cagra.0381s0005, Cagra.0381s0006, Cagra.0381s0007, Cagra.0381s0009,
Cagra.0381s0010, Cagra.0381s0011, Cagra.0389s0009, Cagra.0389s0013, Cagra.0391s0007, Cagra.0391s0009, Cagra.0402s0005, Cagra.0402s0032, Cagra.0402s0033, Cagra.0402s0034, Cagra.0402s0036, Cagra.0402s0039, Cagra.0402s0043, Cagra.0402s0048, Cagra.0402s0051, Cagra.0402s0055, Cagra.0402s0056, Cagra.0402s0061, Cagra.0402s0074, Cagra.0402s0075, Cagra.0402s0077, Cagra.0402s0078, Cagra.0402s0081, Cagra.0402s0082, Cagra.0404s0003,
Cagra.0404s0004, Cagra.0404s0007, Cagra.0406s0006, Cagra.0407s0001, Cagra.0407s0002, Cagra.0410s0008, Cagra.0410s0009, Cagra.0410s0012, Cagra.0410s0014, Cagra.0410s0015, Cagra.0417s0003, Cagra.0417s0008, Cagra.0417s0016, Cagra.0417s0018, Cagra.0418s0004, Cagra.0418s0009, Cagra.0418s0020, Cagra.0427s0003, Cagra.0427s0004, Cagra.0427s0012, Cagra.0430s0001, Cagra.0430s0006, Cagra.0430s0013, Cagra.0430s0014, Cagra.0430s0024,
Cagra.0430s0026, Cagra.0430s0027, Cagra.0430s0035, Cagra.0430s0036, Cagra.0430s0041, Cagra.0430s0042, Cagra.0430s0045, Cagra.0430s0046, Cagra.0430s0047, Cagra.0430s0051, Cagra.0430s0057, Cagra.0430s0061, Cagra.0430s0062, Cagra.0433s0002, Cagra.0434s0002, Cagra.0434s0004, Cagra.0434s0005, Cagra.0434s0010, Cagra.0434s0014, Cagra.0434s0020, Cagra.0434s0021, Cagra.0434s0028, Cagra.0434s0030, Cagra.0434s0032, Cagra.0434s0033,
Cagra.0434s0038, Cagra.0434s0039, Cagra.0434s0042, Cagra.0434s0043, Cagra.0434s0048, Cagra.0434s0049, Cagra.0434s0050, Cagra.0434s0051, Cagra.0434s0057, Cagra.0434s0064, Cagra.0434s0068, Cagra.0434s0070, Cagra.0444s0001, Cagra.0445s0001, Cagra.0447s0009, Cagra.0447s0014, Cagra.0447s0015, Cagra.0447s0016, Cagra.0448s0001, Cagra.0448s0003, Cagra.0448s0009, Cagra.0448s0010, Cagra.0448s0012, Cagra.0448s0013, Cagra.0448s0015,
Cagra.0448s0016, Cagra.0448s0017, Cagra.0448s0018, Cagra.0448s0025, Cagra.0448s0034, Cagra.0448s0035, Cagra.0448s0039, Cagra.0448s0049, Cagra.0448s0051, Cagra.0448s0053, Cagra.0450s0010, Cagra.0450s0014, Cagra.0450s0018, Cagra.0450s0019, Cagra.0450s0026, Cagra.0450s0030, Cagra.0450s0034, Cagra.0450s0035, Cagra.0454s0002, Cagra.0454s0003, Cagra.0454s0005, Cagra.0454s0012, Cagra.0455s0003, Cagra.0456s0003, Cagra.0456s0007,
Cagra.0456s0008, Cagra.0456s0010, Cagra.0456s0013, Cagra.0462s0002, Cagra.0463s0002, Cagra.0463s0003, Cagra.0463s0004, Cagra.0463s0005, Cagra.0483s0008, Cagra.0483s0014, Cagra.0483s0018, Cagra.0483s0034, Cagra.0483s0043, Cagra.0483s0050, Cagra.0483s0052, Cagra.0483s0053, Cagra.0483s0056, Cagra.0483s0062, Cagra.0483s0063, Cagra.0483s0064, Cagra.0483s0066, Cagra.0483s0067, Cagra.0483s0074, Cagra.0483s0075, Cagra.0483s0083,
Cagra.0483s0086, Cagra.0483s0092, Cagra.0484s0001, Cagra.0484s0002, Cagra.0484s0007, Cagra.0487s0003, Cagra.0487s0004, Cagra.0487s0008, Cagra.0487s0014, Cagra.0487s0017, Cagra.0487s0019, Cagra.0487s0021, Cagra.0493s0001, Cagra.0493s0007, Cagra.0493s0011, Cagra.0493s0017, Cagra.0493s0020, Cagra.0495s0002, Cagra.0495s0008, Cagra.0495s0024, Cagra.0495s0025, Cagra.0495s0026, Cagra.0495s0030, Cagra.0495s0033, Cagra.0495s0034,
Cagra.0495s0041, Cagra.0495s0042, Cagra.0495s0043, Cagra.0495s0046, Cagra.0495s0050, Cagra.0495s0054, Cagra.0495s0059, Cagra.0495s0066, Cagra.0495s0070, Cagra.0498s0002, Cagra.0501s0004, Cagra.0503s0002, Cagra.0503s0009, Cagra.0503s0010, Cagra.0531s0005, Cagra.0531s0007, Cagra.0531s0011, Cagra.0534s0005, Cagra.0534s0007, Cagra.0534s0008, Cagra.0534s0015, Cagra.0534s0020, Cagra.0534s0021, Cagra.0534s0022, Cagra.0534s0024,
Cagra.0534s0025, Cagra.0534s0032, Cagra.0534s0038, Cagra.0534s0039, Cagra.0534s0047, Cagra.0534s0048, Cagra.0534s0049, Cagra.0535s0005, Cagra.0535s0006, Cagra.0537s0003, Cagra.0537s0007, Cagra.0537s0010, Cagra.0537s0011, Cagra.0537s0012, Cagra.0537s0017, Cagra.0537s0019, Cagra.0538s0002, Cagra.0541s0002, Cagra.0541s0003, Cagra.0542s0009, Cagra.0542s0011, Cagra.0542s0014, Cagra.0542s0023, Cagra.0542s0030, Cagra.0542s0052,
Cagra.0542s0055, Cagra.0542s0060, Cagra.0549s0004, Cagra.0549s0005, Cagra.0550s0002, Cagra.0551s0001, Cagra.0551s0003, Cagra.0551s0006, Cagra.0551s0009, Cagra.0551s0015, Cagra.0551s0016, Cagra.0551s0024, Cagra.0551s0025, Cagra.0551s0026, Cagra.0551s0027, Cagra.0551s0029, Cagra.0551s0033, Cagra.0551s0034, Cagra.0551s0035, Cagra.0551s0037, Cagra.0551s0041, Cagra.0551s0042, Cagra.0551s0045, Cagra.0551s0046, Cagra.0551s0048,
Cagra.0551s0049, Cagra.0551s0056, Cagra.0551s0057, Cagra.0551s0060, Cagra.0551s0066, Cagra.0558s0004, Cagra.0558s0005, Cagra.0558s0010, Cagra.0562s0001, Cagra.0562s0002, Cagra.0562s0004, Cagra.0562s0007, Cagra.0562s0017, Cagra.0562s0020, Cagra.0562s0024, Cagra.0562s0025, Cagra.0562s0026, Cagra.0562s0027, Cagra.0562s0030, Cagra.0562s0042, Cagra.0562s0045, Cagra.0562s0055, Cagra.0562s0057, Cagra.0563s0002, Cagra.0566s0003,
Cagra.0566s0004, Cagra.0566s0005, Cagra.0566s0006, Cagra.0566s0012, Cagra.0566s0014, Cagra.0566s0020, Cagra.0566s0022, Cagra.0567s0001, Cagra.0567s0009, Cagra.0567s0014, Cagra.0567s0017, Cagra.0567s0022, Cagra.0567s0023, Cagra.0567s0025, Cagra.0567s0028, Cagra.0568s0006, Cagra.0568s0009, Cagra.0568s0019, Cagra.0568s0028, Cagra.0568s0029, Cagra.0568s0030, Cagra.0568s0034, Cagra.0568s0053, Cagra.0568s0057, Cagra.0568s0069,
Cagra.0568s0070, Cagra.0568s0072, Cagra.0568s0074, Cagra.0568s0080, Cagra.0568s0086, Cagra.0568s0087, Cagra.0568s0088, Cagra.0568s0090, Cagra.0568s0091, Cagra.0568s0093, Cagra.0568s0101, Cagra.0568s0105, Cagra.0568s0107, Cagra.0568s0108, Cagra.0568s0111, Cagra.0568s0117, Cagra.0568s0119, Cagra.0568s0126, Cagra.0568s0127, Cagra.0568s0128, Cagra.0568s0131, Cagra.0568s0133, Cagra.0568s0138, Cagra.0568s0140, Cagra.0568s0142,
Cagra.0568s0144, Cagra.0568s0145, Cagra.0568s0146, Cagra.0568s0149, Cagra.0568s0153, Cagra.0568s0157, Cagra.0568s0162, Cagra.0568s0166, Cagra.0568s0169, Cagra.0568s0170, Cagra.0568s0171, Cagra.0568s0179, Cagra.0568s0190, Cagra.0568s0192, Cagra.0568s0193, Cagra.0568s0203, Cagra.0568s0206, Cagra.0568s0209, Cagra.0568s0211, Cagra.0568s0223, Cagra.0568s0225, Cagra.0568s0237, Cagra.0568s0238, Cagra.0568s0241, Cagra.0569s0012,
Cagra.0569s0013, Cagra.0569s0014, Cagra.0569s0015, Cagra.0569s0028, Cagra.0569s0030, Cagra.0569s0033, Cagra.0569s0035, Cagra.0570s0005, Cagra.0570s0007, Cagra.0570s0015, Cagra.0570s0017, Cagra.0570s0019, Cagra.0570s0025, Cagra.0570s0031, Cagra.0570s0034, Cagra.0570s0036, Cagra.0570s0038, Cagra.0570s0040, Cagra.0570s0049, Cagra.0573s0001, Cagra.0573s0002, Cagra.0575s0002, Cagra.0578s0004, Cagra.0578s0006, Cagra.0578s0009,
Cagra.0578s0010, Cagra.0578s0013, Cagra.0578s0016, Cagra.0578s0017, Cagra.0578s0021, Cagra.0578s0034, Cagra.0578s0045, Cagra.0578s0047, Cagra.0578s0048, Cagra.0578s0050, Cagra.0578s0051, Cagra.0578s0052, Cagra.0578s0066, Cagra.0578s0067, Cagra.0578s0069, Cagra.0578s0070, Cagra.0578s0072, Cagra.0578s0074, Cagra.0578s0075, Cagra.0578s0076, Cagra.0578s0077, Cagra.0578s0082, Cagra.0578s0087, Cagra.0592s0001, Cagra.0594s0003,
Cagra.0594s0004, Cagra.0594s0011, Cagra.0594s0014, Cagra.0596s0007, Cagra.0596s0009, Cagra.0596s0010, Cagra.0596s0014, Cagra.0596s0017, Cagra.0596s0019, Cagra.0596s0020, Cagra.0596s0022, Cagra.0596s0023, Cagra.0596s0027, Cagra.0596s0028, Cagra.0596s0034, Cagra.0596s0041, Cagra.0596s0044, Cagra.0596s0045, Cagra.0596s0049, Cagra.0596s0050, Cagra.0596s0055, Cagra.0596s0061, Cagra.0605s0007, Cagra.0605s0010, Cagra.0605s0014,
Cagra.0605s0015, Cagra.0605s0017, Cagra.0605s0023, Cagra.0605s0029, Cagra.0605s0047, Cagra.0605s0059, Cagra.0605s0060, Cagra.0605s0062, Cagra.0605s0063, Cagra.0605s0078, Cagra.0605s0082, Cagra.0605s0083, Cagra.0605s0091, Cagra.0605s0108, Cagra.0608s0006, Cagra.0608s0008, Cagra.0608s0014, Cagra.0609s0003, Cagra.0612s0001, Cagra.0612s0005, Cagra.0612s0006, Cagra.0612s0009, Cagra.0612s0013, Cagra.0612s0021, Cagra.0612s0025,
Cagra.0612s0040, Cagra.0612s0042, Cagra.0612s0047, Cagra.0612s0050, Cagra.0612s0051, Cagra.0612s0052, Cagra.0612s0054, Cagra.0612s0056, Cagra.0612s0059, Cagra.0612s0063, Cagra.0612s0064, Cagra.0612s0065, Cagra.0612s0066, Cagra.0612s0072, Cagra.0612s0080, Cagra.0612s0083, Cagra.0612s0084, Cagra.0612s0092, Cagra.0612s0102, Cagra.0612s0104, Cagra.0612s0107, Cagra.0613s0006, Cagra.0613s0011, Cagra.0613s0013, Cagra.0613s0015,
Cagra.0618s0001, Cagra.0618s0002, Cagra.0622s0003, Cagra.0622s0005, Cagra.0622s0007, Cagra.0622s0008, Cagra.0622s0009, Cagra.0622s0013, Cagra.0622s0018, Cagra.0629s0001, Cagra.0629s0002, Cagra.0629s0004, Cagra.0629s0006, Cagra.0629s0010, Cagra.0629s0012, Cagra.0629s0020, Cagra.0629s0024, Cagra.0631s0005, Cagra.0631s0006, Cagra.0635s0012, Cagra.0635s0016, Cagra.0635s0017, Cagra.0635s0018, Cagra.0635s0019, Cagra.0635s0025,
Cagra.0635s0028, Cagra.0635s0029, Cagra.0635s0035, Cagra.0635s0036, Cagra.0635s0038, Cagra.0635s0039, Cagra.0635s0040, Cagra.0635s0041, Cagra.0635s0047, Cagra.0635s0048, Cagra.0643s0001, Cagra.0645s0004, Cagra.0645s0014, Cagra.0645s0015, Cagra.0645s0016, Cagra.0645s0027, Cagra.0645s0028, Cagra.0645s0031, Cagra.0645s0034, Cagra.0647s0002, Cagra.0649s0002, Cagra.0650s0008, Cagra.0650s0009, Cagra.0664s0002, Cagra.0664s0003,
Cagra.0664s0009, Cagra.0664s0014, Cagra.0664s0015, Cagra.0664s0020, Cagra.0664s0021, Cagra.0664s0023, Cagra.0664s0027, Cagra.0664s0035, Cagra.0664s0036, Cagra.0664s0037, Cagra.0664s0044, Cagra.0664s0049, Cagra.0664s0051, Cagra.0664s0053, Cagra.0664s0056, Cagra.0664s0059, Cagra.0664s0060, Cagra.0664s0061, Cagra.0664s0070, Cagra.0664s0071, Cagra.0664s0072, Cagra.0664s0076, Cagra.0664s0077, Cagra.0664s0078, Cagra.0664s0079,
Cagra.0664s0081, Cagra.0664s0082, Cagra.0666s0002, Cagra.0666s0003, Cagra.0666s0004, Cagra.0666s0022, Cagra.0666s0028, Cagra.0666s0033, Cagra.0666s0039, Cagra.0666s0040, Cagra.0666s0041, Cagra.0666s0042, Cagra.0682s0006, Cagra.0683s0003, Cagra.0683s0006, Cagra.0683s0009, Cagra.0684s0002, Cagra.0684s0003, Cagra.0684s0004, Cagra.0684s0005, Cagra.0684s0010, Cagra.0684s0011, Cagra.0684s0012, Cagra.0684s0015, Cagra.0684s0016,
Cagra.0684s0026, Cagra.0684s0027, Cagra.0684s0035, Cagra.0684s0039, Cagra.0684s0040, Cagra.0684s0042, Cagra.0684s0046, Cagra.0686s0004, Cagra.0686s0006, Cagra.0686s0008, Cagra.0686s0010, Cagra.0686s0011, Cagra.0686s0012, Cagra.0686s0013, Cagra.0686s0014, Cagra.0686s0015, Cagra.0686s0018, Cagra.0686s0019, Cagra.0686s0024, Cagra.0686s0027, Cagra.0686s0028, Cagra.0686s0030, Cagra.0686s0040, Cagra.0686s0049, Cagra.0686s0051,
Cagra.0686s0055, Cagra.0686s0059, Cagra.0686s0068, Cagra.0686s0073, Cagra.0686s0080, Cagra.0686s0084, Cagra.0686s0086, Cagra.0690s0001, Cagra.0690s0002, Cagra.0690s0004, Cagra.0690s0007, Cagra.0690s0011, Cagra.0690s0015, Cagra.0690s0018, Cagra.0690s0022, Cagra.0690s0026, Cagra.0690s0031, Cagra.0690s0034, Cagra.0690s0036, Cagra.0690s0039, Cagra.0690s0046, Cagra.0690s0047, Cagra.0690s0054, Cagra.0690s0055, Cagra.0691s0003,
Cagra.0691s0005, Cagra.0691s0006, Cagra.0691s0007, Cagra.0698s0001, Cagra.0698s0005, Cagra.0698s0007, Cagra.0698s0012, Cagra.0698s0022, Cagra.0698s0024, Cagra.0698s0027, Cagra.0698s0029, Cagra.0698s0030, Cagra.0698s0031, Cagra.0701s0007, Cagra.0701s0008, Cagra.0701s0009, Cagra.0701s0012, Cagra.0701s0013, Cagra.0701s0014, Cagra.0701s0017, Cagra.0701s0018, Cagra.0701s0020, Cagra.0701s0027, Cagra.0701s0029, Cagra.0701s0033,
Cagra.0706s0004, Cagra.0706s0009, Cagra.0712s0001, Cagra.0712s0002, Cagra.0712s0003, Cagra.0712s0007, Cagra.0712s0010, Cagra.0712s0020, Cagra.0712s0021, Cagra.0712s0033, Cagra.0712s0036, Cagra.0712s0037, Cagra.0716s0003, Cagra.0716s0005, Cagra.0716s0008, Cagra.0716s0009, Cagra.0716s0011, Cagra.0716s0016, Cagra.0716s0019, Cagra.0716s0030, Cagra.0716s0034, Cagra.0716s0035, Cagra.0716s0036, Cagra.0716s0038, Cagra.0716s0041,
Cagra.0716s0042, Cagra.0716s0052, Cagra.0716s0065, Cagra.0716s0066, Cagra.0716s0087, Cagra.0716s0088, Cagra.0716s0089, Cagra.0716s0093, Cagra.0736s0001, Cagra.0736s0002, Cagra.0736s0012, Cagra.0736s0018, Cagra.0736s0026, Cagra.0736s0027, Cagra.0736s0029, Cagra.0736s0030, Cagra.0736s0035, Cagra.0736s0038, Cagra.0736s0043, Cagra.0751s0022, Cagra.0751s0029, Cagra.0751s0030, Cagra.0751s0031, Cagra.0753s0011, Cagra.0753s0013,
Cagra.0753s0024, Cagra.0753s0025, Cagra.0753s0026, Cagra.0753s0027, Cagra.0753s0028, Cagra.0753s0035, Cagra.0757s0001, Cagra.0764s0007, Cagra.0769s0007, Cagra.0769s0008, Cagra.0769s0012, Cagra.0769s0013, Cagra.0769s0014, Cagra.0769s0022, Cagra.0779s0003, Cagra.0779s0005, Cagra.0787s0001, Cagra.0787s0007, Cagra.0787s0009, Cagra.0787s0010, Cagra.0792s0003, Cagra.0792s0005, Cagra.0796s0001, Cagra.0796s0002, Cagra.0796s0003,
Cagra.0796s0009, Cagra.0796s0010, Cagra.0796s0011, Cagra.0796s0014, Cagra.0796s0026, Cagra.0796s0027, Cagra.0799s0001, Cagra.0799s0004, Cagra.0799s0009, Cagra.0799s0010, Cagra.0799s0011, Cagra.0799s0012, Cagra.0799s0027, Cagra.0799s0030, Cagra.0799s0032, Cagra.0799s0034, Cagra.0799s0042, Cagra.0799s0048, Cagra.0799s0049, Cagra.0799s0050, Cagra.0799s0052, Cagra.0799s0053, Cagra.0799s0057, Cagra.0799s0072, Cagra.0799s0073,
Cagra.0799s0075, Cagra.0799s0076, Cagra.0799s0080, Cagra.0799s0084, Cagra.0799s0085, Cagra.0799s0086, Cagra.0799s0089, Cagra.0799s0090, Cagra.0799s0091, Cagra.0799s0094, Cagra.0799s0107, Cagra.0799s0108, Cagra.0799s0109, Cagra.0799s0112, Cagra.0799s0113, Cagra.0799s0114, Cagra.0802s0004, Cagra.0802s0008, Cagra.0802s0012, Cagra.0802s0013, Cagra.0802s0014, Cagra.0802s0015, Cagra.0805s0016, Cagra.0805s0017, Cagra.0805s0018,
Cagra.0805s0020, Cagra.0805s0022, Cagra.0807s0004, Cagra.0807s0005, Cagra.0807s0007, Cagra.0807s0008, Cagra.0807s0012, Cagra.0807s0013, Cagra.0807s0017, Cagra.0807s0019, Cagra.0807s0020, Cagra.0807s0027, Cagra.0808s0008, Cagra.0808s0012, Cagra.0812s0004, Cagra.0812s0005, Cagra.0812s0009, Cagra.0812s0016, Cagra.0812s0020, Cagra.0812s0021, Cagra.0824s0017, Cagra.0824s0018, Cagra.0824s0019, Cagra.0824s0020, Cagra.0824s0021
